16bestgem Ectocarpus crouaniorum 2c MALE: mevalonate pathway III (archaea)
Organism: Ectocarpus crouaniorum
5 reactions and 19 genes.

1. (R)-Mevalonate:NADP+ oxidoreductase (CoA acylating)
   2 NADP+ + CoA + (R)-mevalonate <=> 2 H+ + 2 NADPH + (S)-3-hydroxy-3-methylglutaryl-CoA  (cytosol)
   Genes: (E_crouaniorum_2c_M_contig61_15885_1) or (E_crouaniorum_2c_M_contig3_9063_1) or (E_crouaniorum_2c_M_contig61_15885_1 and E_crouaniorum_2c_M_contig3_9063_1) or (E_crouaniorum_2c_M_contig61_15886_1) or (E_crouaniorum_2c_M_contig5_14168_1)

2. (S)-3-Hydroxy-3-methylglutaryl-CoA acetoacetyl-CoA-lyase
   acetoacetyl-CoA + H2O + acetyl-CoA <=> H+ + CoA + (S)-3-hydroxy-3-methylglutaryl-CoA  (cytosol)
   Genes: (E_crouaniorum_2c_M_contig30_9569_1) or (E_crouaniorum_2c_M_contig19_4714_1) or (E_crouaniorum_2c_M_contig21_6274_1) or (E_crouaniorum_2c_M_contig10_939_1) or (E_crouaniorum_2c_M_contig19_4714_1 and E_crouaniorum_2c_M_contig30_9569_1)

3. Acetyl-CoA:acetyl-CoA C-acetyltransferase
   2 acetyl-CoA <=> acetoacetyl-CoA + CoA  (cytosol)
   Genes: (E_crouaniorum_2c_M_contig22_6655_1) or (E_crouaniorum_2c_M_contig35_10744_1) or (E_crouaniorum_2c_M_contig37_11113_1) or (E_crouaniorum_2c_M_contig25_7518_1) or (E_crouaniorum_2c_M_contig6_15297_1) or (E_crouaniorum_2c_M_contig45_13059_1) or (E_crouaniorum_2c_M_contig5_14289_1)

4. ATP:isopentenyl phosphate phosphotransferase
   3-methylbut-3-en-1-yl phosphate + ATP <=> 3-methylbut-3-en-1-yl diphosphate + ADP  (cytosol)
   Genes: E_crouaniorum_2c_M_contig2_5382_1

5. Isopentenyl-diphosphate delta3-delta2-isomerase
   3-methylbut-3-en-1-yl diphosphate <=> prenyl diphosphate  (cytosol)
   Genes: (E_crouaniorum_2c_M_contig24_7340_1) or (E_crouaniorum_2c_M_contig5_13798_1) or (E_crouaniorum_2c_M_contig35_10625_1)